A KEGG organism pathway
Organism: Rosistilla ulvae (Prokaryotes > Bacteria > Planctomycetota > Rosistilla)
The steps and any description are KEGG's general ones. This genome's genes are matched to them by orthology.

Reaction sequence 1
1) Phosphatidylethanolamine => Phosphatidyl-N-methylethanolamine. S-Adenosyl-L-methionine + Phosphatidylethanolamine <=> S-Adenosyl-L-homocysteine + Phosphatidyl-N-methylethanolamine (R02056, EC 2.1.1.17). Catalysed by phosphatidylethanolamine/phosphatidyl-N-methylethanolamine N-methyltransferase: EC9_42700, ycgJ_2 (EC9_48180).
2) Phosphatidyl-N-methylethanolamine => Phosphatidyl-N-dimethylethanolamine. S-Adenosyl-L-methionine + Phosphatidyl-N-methylethanolamine <=> S-Adenosyl-L-homocysteine + Phosphatidyl-N-dimethylethanolamine (R03424, EC 2.1.1.71). Catalysed by phosphatidylethanolamine/phosphatidyl-N-methylethanolamine N-methyltransferase: EC9_42700, ycgJ_2.
3) Phosphatidyl-N-dimethylethanolamine => Phosphatidylcholine. S-Adenosyl-L-methionine + Phosphatidyl-N-dimethylethanolamine <=> S-Adenosyl-L-homocysteine + Phosphatidylcholine (R01320, EC 2.1.1.71). Catalysed by phosphatidylethanolamine/phosphatidyl-N-methylethanolamine N-methyltransferase: EC9_42700, ycgJ_2.

Reaction sequence 2
1) Phosphatidate => CDP-diacylglycerol. CTP + Phosphatidate <=> Diphosphate + CDP-diacylglycerol (R01799, EC 2.7.7.41). Catalysed by phosphatidate cytidylyltransferase: cdsA_1 (EC9_43390), cdsA_2 (EC9_52950).
2) CDP-diacylglycerol => Phosphatidylserine. CDP-diacylglycerol + L-Serine <=> CMP + Phosphatidylserine (R01800, EC 2.7.8.8). Catalysed by CDP-diacylglycerol---serine O-phosphatidyltransferase: EC9_48170.
3) Phosphatidylserine => Phosphatidylethanolamine. Phosphatidylserine <=> Phosphatidylethanolamine + CO2 (R02055, EC 4.1.1.65). Catalysed by phosphatidylserine decarboxylase: psd (EC9_17370).

Further reactions
1,2-Diacyl-sn-glycerol => Phosphatidate. ATP + 1,2-Diacyl-sn-glycerol <=> ADP + Phosphatidate (R02240, EC 2.7.1.107). Catalysed by diacylglycerol kinase (ATP): bmrU (EC9_49630).
1,2-Diacyl-sn-glycerol => Diacylglycerylhomoserine. 1,2-Diacyl-sn-glycerol + S-Adenosyl-L-methionine <=> Diacylglycerylhomoserine + 5'-Methylthioadenosine (R09072). Catalysed by S-adenosylmethionine-diacylglycerol 3-amino-3-carboxypropyl transferase: EC9_15020.
Diacylglycerylhomoserine => Diacylglyceryl-N,N,N-trimethylhomoserine. Diacylglycerylhomoserine + 3 S-Adenosyl-L-methionine <=> Diacylglyceryl-N,N,N-trimethylhomoserine + 3 S-Adenosyl-L-homocysteine (R09073). Catalysed by S-adenosylmethionine-diacylgycerolhomoserine-N-methlytransferase: ubiE_2 (EC9_15010).
sn-Glycero-3-phosphocholine => sn-Glycerol 3-phosphate + Choline. sn-Glycero-3-phosphocholine + H2O <=> Choline + sn-Glycerol 3-phosphate (R01030, EC 3.1.4.46). Catalysed by glycerophosphoryl diester phosphodiesterase: ugpQ (EC9_08020), glpQ (EC9_27380), glpQ1 (EC9_49190).
sn-Glycerol 3-phosphate <=> Glycerone phosphate. sn-Glycerol 3-phosphate + FAD <=> Glycerone phosphate + FADH2 (R00848, EC 1.1.5.3). Catalysed by glycerol-3-phosphate dehydrogenase: glpD (EC9_38770).
sn-Glycero-3-phosphoethanolamine => Ethanolamine + sn-Glycerol 3-phosphate. sn-Glycero-3-phosphoethanolamine + H2O <=> Ethanolamine + sn-Glycerol 3-phosphate (R01470, EC 3.1.4.46). Catalysed by glycerophosphoryl diester phosphodiesterase: ugpQ, glpQ, glpQ1.
2-Acyl-sn-glycero-3-phosphoethanolamine => Phosphatidylethanolamine. Acyl-[acyl-carrier protein] + 2-Acyl-sn-glycero-3-phosphoethanolamine <=> Acyl-carrier protein + Phosphatidylethanolamine (R04864, EC 2.3.1.40). Catalysed by acyl-[acyl-carrier-protein]-phospholipid O-acyltransferase / long-chain-fatty-acid--[acyl-carrier-protein] ligase: aas (EC9_21640).
CDP-diacylglycerol => Phosphatidylglycerophosphate. CDP-diacylglycerol + sn-Glycerol 3-phosphate <=> CMP + Phosphatidylglycerophosphate (R01801, EC 2.7.8.5). Catalysed by CDP-diacylglycerol---glycerol-3-phosphate 3-phosphatidyltransferase: pgsA (EC9_25920).
Phosphatidylglycerol => Cardiolipin. 2 Phosphatidylglycerol <=> Cardiolipin + Glycerol (R07390, EC 2.7.8.-). Catalysed by cardiolipin synthase A/B: cls (EC9_44470), clsA (EC9_49570).

The pathway described above: Glycerophospholipid metabolism - Rosistilla ulvae
KEGG pathway ruv00564
Class: Metabolism > Lipid metabolism

Modules complete in this genome
Phosphatidylcholine (PC) biosynthesis, PE => PC (M00091)
Phosphatidylethanolamine (PE) biosynthesis, PA => PS => PE (M00093)
